L-serine biosynthesis in Streptomyces regalis

Class: Amino-acid biosynthesis. Proteins placed by automatic annotation (unreviewed entries).

Sub-pathway: L-serine from 3-phospho-D-glycerate
Step 1 of 3: phosphoglycerate dehydrogenase (EC 1.1.1.95); 2-oxoglutarate reductase (EC 1.1.1.399). Genes: ADL12_33095 (A0A124G8I4)
  (2R)-3-phosphoglycerate + NAD(+) = 3-phosphooxypyruvate + NADH + H(+) [RHEA:12641]
  (R)-2-hydroxyglutarate + NAD(+) = 2-oxoglutarate + NADH + H(+) [RHEA:49612]
Step 2 of 3: phosphoserine transaminase (EC 2.6.1.52). Genes: serC (ADL12_17810, A0A0X3UZS9)
  O-phospho-L-serine + 2-oxoglutarate = 3-phosphooxypyruvate + L-glutamate [RHEA:14329]
  4-(phosphooxy)-L-threonine + 2-oxoglutarate = (R)-3-hydroxy-2-oxo-4-phosphooxybutanoate + L-glutamate [RHEA:16573]
Step 3 of 3: phosphoserine phosphatase (EC 3.1.3.3). Genes: ADL12_08695 (A0A0X3VDW2)
  O-phospho-D-serine + H2O = D-serine + phosphate [RHEA:24873]
  O-phospho-L-serine + H2O = L-serine + phosphate [RHEA:21208]
